Organism: Qipengyuania pelagi. Proteins placed by automatic annotation (unreviewed entries).

Sub-pathway: sulfite from sulfate
Step 1 of 3: sulfate adenylyltransferase (EC 2.7.7.4); adenylyl-sulfate kinase (EC 2.7.1.25). Genes: cysN (GRI47_11595, A0A844YBN3)
  sulfate + ATP + H(+) = adenosine 5'-phosphosulfate + diphosphate [RHEA:18133]
  adenosine 5'-phosphosulfate + ATP = 3'-phosphoadenylyl sulfate + ADP + H(+) [RHEA:24152]

Pathway: hydrogen sulfide biosynthesis (sulfur metabolism) in Qipengyuania pelagi.
